One subsystem of AGORA2 Victivallis vadensis DSM 14823, a genome-scale metabolic model of Victivallis vadensis DSM 14823, version 2.01: 5 reactions and 4 genes.

- Acetyl-CoA + L-glutamate => N-acetyl-L-glutamate(2-) + CoA + H+ in the cytosol. N-acetylglutamate synthase (EC 2.3.1.1), encoded by Victivallis_vadensis_DSM_14823__.RAST.CDS.392.
- 2-acetamido-5-oxopentanoate + NADP+ + phosphate <=> N-acetyl-L-gamma-glutamyl phosphate(3-) + H+ + NADPH in the cytosol. N-acetyl-g-glutamyl-phosphate reductase (EC 1.2.1.38), encoded by Victivallis_vadensis_DSM_14823__.RAST.CDS.1369.
- L-Glutamate 5-semialdehyde => 1-Pyrroline-5-carboxylate + H2O + H+ in the cytosol. L-Glutamate 5-Semialdehyde Dehydratase (Spontaneous), no gene assigned.
- Carbamoyl phosphate + Ornithine <=> L-citrulline + H+ + phosphate in the cytosol. ornithine carbamoyltransferase (EC 2.1.3.3), encoded by Victivallis_vadensis_DSM_14823__.RAST.CDS.1026.
- S-Adenosylmethioninamine + Putrescine => 5-Methylthioadenosine + H+ + Spermidine in the cytosol. Spermidine Synthase (EC 2.5.1.16), encoded by Victivallis_vadensis_DSM_14823__.RAST.CDS.2846.

Subsystem: Urea cycle